Organism: Paraburkholderia antibiotica. Proteins placed by automatic annotation (unreviewed entries).

Sub-pathway: (S)-malate from isocitrate
Step 2 of 2: malate synthase (EC 2.3.3.9). Genes: glcB (HHL14_10320, A0A7X9X4D6), HHL14_03705 (A0A7X9ZVA7)
  glyoxylate + acetyl-CoA + H2O = (S)-malate + CoA + H(+) [RHEA:18181]

Pathway: glyoxylate cycle (carbohydrate metabolism) in Paraburkholderia antibiotica.
